Adenosylcobalamin biosynthesis in Atopomonas hussainii

Class: Cofactor biosynthesis. Proteins placed by automatic annotation (unreviewed entries).

Sub-pathway: adenosylcobalamin from cob(II)yrinate a,c-diamide
Step 2 of 7: corrinoid adenosyltransferase (EC 2.5.1.17). Genes: SAMN05216214_112100 (A0A1H7QBZ4)
  2 cob(II)alamin + reduced [electron-transfer flavoprotein] + 2 ATP = 2 adenosylcob(III)alamin + 2 triphosphate + oxidized [electron-transfer flavoprotein] + 3 H(+) [RHEA:28671]
  2 cob(II)yrinate a,c diamide + reduced [electron-transfer flavoprotein] + 2 ATP = 2 adenosylcob(III)yrinate a,c-diamide + 2 triphosphate + oxidized [electron-transfer flavoprotein] + 3 H(+) [RHEA:11528]
Step 5 of 7: adenosylcobinamide-phosphate guanylyltransferase (EC 2.7.7.62); adenosylcobinamide kinase (EC 2.7.1.156). Genes: SAMN05216214_11754 (A0A1H7S9G1)
  adenosylcob(III)inamide phosphate + GTP + H(+) = adenosylcob(III)inamide-GDP + diphosphate [RHEA:22712]
  adenosylcob(III)inamide + GTP = adenosylcob(III)inamide phosphate + GDP + H(+) [RHEA:15765]
  adenosylcob(III)inamide + ATP = adenosylcob(III)inamide phosphate + ADP + H(+) [RHEA:15769]
Step 7 of 7: adenosylcobinamide-GDP ribazoletransferase (EC 2.7.8.26). Genes: cobS (SAMN05216214_11757, A0A1H7S7Q8)
  alpha-ribazole 5'-phosphate + adenosylcob(III)inamide-GDP = adenosylcob(III)alamin 5'-phosphate + GMP + H(+) [RHEA:23560]
  alpha-ribazole + adenosylcob(III)inamide-GDP = adenosylcob(III)alamin + GMP + H(+) [RHEA:16049]

Sub-pathway: precorrin-2 from uroporphyrinogen III
Step 1 of 1: uroporphyrinogen-III C-methyltransferase (EC 2.1.1.107); precorrin-2 dehydrogenase (EC 1.3.1.76); sirohydrochlorin ferrochelatase (EC 4.99.1.4). Genes: cysG (SAMN05216214_108201, A0A1H7MVV4)
  uroporphyrinogen III + 2 S-adenosyl-L-methionine = precorrin-2 + 2 S-adenosyl-L-homocysteine + H(+) [RHEA:32459]
  precorrin-2 + NAD(+) = sirohydrochlorin + NADH + 2 H(+) [RHEA:15613]
  siroheme + 2 H(+) = sirohydrochlorin + Fe(2+) [RHEA:24360]

Not placed at a step:
Other members. Genes: cobQ (SAMN05216214_11753, A0A1H7S781)
